Pathway: Butanoate metabolism - Serratia rhizosphaerae
KEGG pathway srhz00650
Organism: Serratia rhizosphaerae (Prokaryotes > Bacteria > Enterobacteria > Serratia)
Genes are placed on KEGG's reference pathway by orthology. The organism may not use every step.
Class: Metabolism > Carbohydrate metabolism

GABA (gamma-Aminobutyrate) shunt (module M00027, partly present)
1. L-Glutamate => 4-Aminobutanoate. Reaction R00261. No gene is listed for this step.
2. 4-Aminobutanoate <=> Succinate semialdehyde. 4-Aminobutanoate + 2-Oxoglutarate <=> Succinate semialdehyde + L-Glutamate (R01648, EC 2.6.1.19). Catalysed by 4-aminobutyrate aminotransferase: FO014_12850.
3. Succinate semialdehyde => Succinate. Succinate semialdehyde + NAD+ + H2O <=> Succinate + NADH + H+ (R00713, EC 1.2.1.16). Catalysed by succinate-semialdehyde dehydrogenase / glutarate-semialdehyde dehydrogenase: FO014_12855, FO014_22170. Alternatively: Succinate semialdehyde + NADP+ + H2O <=> Succinate + NADPH + H+ (R00714, EC 1.2.1.16, 1.2.1.79). Catalysed by succinate-semialdehyde dehydrogenase / glutarate-semialdehyde dehydrogenase: FO014_12855, FO014_22170.

Further reactions
- Succinate <=> Fumarate. Quinone + Succinate <=> Hydroquinone + Fumarate (R02164, EC 1.3.5.1). Catalysed by succinate dehydrogenase flavoprotein subunit: sdhA (FO014_04035); succinate dehydrogenase iron-sulfur subunit: FO014_04030; succinate dehydrogenase cytochrome b subunit: sdhC (FO014_04045); succinate dehydrogenase membrane anchor subunit: sdhD (FO014_04040); succinate dehydrogenase flavoprotein subunit: frdA (FO014_08330); succinate dehydrogenase iron-sulfur subunit: FO014_08335; succinate dehydrogenase subunit C: frdC (FO014_08340); succinate dehydrogenase subunit D: frdD (FO014_08345).
- Pyruvate => Acetyl-CoA. Acetyl-CoA + Formate <=> CoA + Pyruvate (R00212, EC 2.3.1.54). Catalysed by formate C-acetyltransferase: pflB (FO014_02075).
- Pyruvate => (S)-2-Acetolactate. (S)-2-Acetolactate + CO2 <=> 2 Pyruvate (R00226, EC 2.2.1.6). Catalysed by acetolactate synthase I/II/III large subunit: ilvI (FO014_06335), ilvB (FO014_06415), FO014_10905, FO014_14955, alsS (FO014_17230), FO014_17920; acetolactate synthase I/III small subunit: ilvN (FO014_06330), ilvN (FO014_06420); acetolactate synthase II small subunit: ilvM (FO014_10910).
- (S)-2-Acetolactate => (R)-Acetoin. (S)-2-Acetolactate <=> (R)-Acetoin + CO2 (R02948, EC 4.1.1.5). Catalysed by acetolactate decarboxylase: budA (FO014_17225).
- (R)-Acetoin <=> (R,R)-Butane-2,3-diol. (R,R)-Butane-2,3-diol + NAD+ <=> (R)-Acetoin + NADH + H+ (R02946, EC 1.1.1.4). Catalysed by meso-butanediol dehydrogenase / (S,S)-butanediol dehydrogenase / diacetyl reductase: FO014_13560; alcohol / (R,R)-butanediol / aldehyde dehydrogenase: FO014_01740.
- Diacetyl => (R)-Acetoin. (R)-Acetoin + NAD+ <=> Diacetyl + NADH + H+ (R02855, EC 1.1.1.303). Catalysed by meso-butanediol dehydrogenase / (S,S)-butanediol dehydrogenase / diacetyl reductase: FO014_13560.
- Diacetyl => (S)-Acetoin. Diacetyl + NADH + H+ <=> (S)-Acetoin + NAD+ (R09078, EC 1.1.1.304). Catalysed by meso-butanediol dehydrogenase / (S,S)-butanediol dehydrogenase / diacetyl reductase: FO014_13560; meso-butanediol dehydrogenase / (S,S)-butanediol dehydrogenase / diacetyl reductase: FO014_00180.
- (S)-Acetoin <=> (S,S)-Butane-2,3-diol. (S,S)-Butane-2,3-diol + NAD+ <=> (S)-Acetoin + NADH + H+ (R03707, EC 1.1.1.76). Catalysed by meso-butanediol dehydrogenase / (S,S)-butanediol dehydrogenase / diacetyl reductase: FO014_13560; meso-butanediol dehydrogenase / (S,S)-butanediol dehydrogenase / diacetyl reductase: FO014_00180.
- Pyruvate => Acetyl-CoA. 2 Reduced ferredoxin + Acetyl-CoA + CO2 + 2 H+ <=> 2 Oxidized ferredoxin + Pyruvate + CoA (R01196, EC 1.2.7.1). Catalysed by pyruvate-ferredoxin/flavodoxin oxidoreductase: nifJ (FO014_22770).
- Butanal => Butanoyl-CoA. Butanal + CoA + NAD+ <=> Butanoyl-CoA + NADH + H+ (R01172, EC 1.2.1.10). Catalysed by acetaldehyde dehydrogenase (acetylating): FO014_07600; acetaldehyde dehydrogenase / alcohol dehydrogenase: adhE (FO014_09805), adhE (FO014_20965).
- Crotonoyl-CoA => Butanoyl-CoA. Butanoyl-CoA + NAD+ <=> Crotonoyl-CoA + NADH + H+ (R01171, EC 1.3.1.44). Catalysed by enoyl-[acyl-carrier protein] reductase / trans-2-enoyl-CoA reductase (NAD+): FO014_22480.
- Crotonoyl-CoA <=> (S)-3-Hydroxybutanoyl-CoA. (S)-3-Hydroxybutanoyl-CoA <=> Crotonoyl-CoA + H2O (R03026, EC 4.2.1.17). Catalysed by enoyl-CoA hydratase: FO014_18895; 3-hydroxyacyl-CoA dehydrogenase / enoyl-CoA hydratase / 3-hydroxybutyryl-CoA epimerase: fadJ (FO014_17520); 3-hydroxyacyl-CoA dehydrogenase / enoyl-CoA hydratase / 3-hydroxybutyryl-CoA epimerase / enoyl-CoA isomerase: fadB (FO014_08715).
- (S)-3-Hydroxybutanoyl-CoA <=> Acetoacetyl-CoA. (S)-3-Hydroxybutanoyl-CoA + NAD+ <=> Acetoacetyl-CoA + NADH + H+ (R01975, EC 1.1.1.35). Catalysed by 3-hydroxyacyl-CoA dehydrogenase / enoyl-CoA hydratase / 3-hydroxybutyryl-CoA epimerase: fadJ; 3-hydroxyacyl-CoA dehydrogenase / enoyl-CoA hydratase / 3-hydroxybutyryl-CoA epimerase / enoyl-CoA isomerase: fadB.
- (S)-3-Hydroxybutanoyl-CoA <=> (R)-3-Hydroxybutanoyl-CoA (R03276, EC 5.1.2.3). Catalysed by 3-hydroxyacyl-CoA dehydrogenase / enoyl-CoA hydratase / 3-hydroxybutyryl-CoA epimerase: fadJ; 3-hydroxyacyl-CoA dehydrogenase / enoyl-CoA hydratase / 3-hydroxybutyryl-CoA epimerase / enoyl-CoA isomerase: fadB.
- meso-2,3-Butanediol <=> (R)-Acetoin. meso-2,3-Butanediol + NAD+ <=> (R)-Acetoin + NADH + H+ (R10505, EC 1.1.1.-). Catalysed by meso-butanediol dehydrogenase / (S,S)-butanediol dehydrogenase / diacetyl reductase: FO014_13560; meso-butanediol dehydrogenase / (S,S)-butanediol dehydrogenase / diacetyl reductase: FO014_00180.
